One subsystem of 236753.3 (emmamglass/ProbioticsAndWomensHealth), a genome-scale metabolic model of Fastidiosipila sanguinis: 9 reactions and 11 genes.
The model file names no subsystems; reactions are grouped by the subsystem or pathway that their identifiers have in BiGG, VMH, KEGG or MetaCyc, so a group may be only a fragment of its pathway.
Gene identifiers with a prefix, such as fsa:C5Q98_03170, appear to be sequence matches in KEGG and can belong to other species.

- 6-Methylmercaptopurine + PRPP ⇌ 6-Methylthioinosine-5'-monophosphate + PPi + H+ in the cytosol. 6-Methylthiopurine 5'-Monophosphate Ribonucleotide:Diphosphate Phospho-D-Ribosyltransferase (EC 2.4.2.8), encoded by fsa:C5Q98_03170 or sti:Sthe_3161 or fsa:C5Q98_06005.
- Mercaptopurine + PRPP ⇌ 6-Thioinosine 5'-monophosphate + PPi + H+ in the cytosol. 6-Thioinosine 5'-Monophosphate:Diphosphate Phospho-D-Ribosyltransferase (EC 2.4.2.8), encoded by fsa:C5Q98_03170 or sti:Sthe_3161 or fsa:C5Q98_06005.
- H2O + NAD + 6-Thioinosine 5'-monophosphate ⇌ 6-Thioxanthine 5'-monophosphate + NADH + H+ in the cytosol. 6-thioinosine 5'-monophosphate:NAD+ oxidoreductase (EC 1.1.1.205), encoded by fsa:C5Q98_04340 or asip:AQUSIP_16060.
- 6-Thioxanthine 5'-monophosphate + H2O + ATP + L-Glutamine ⇌ 6-Thioguanosine monophosphate + PPi + AMP + L-Glutamate + 3 H+ in the cytosol. 6-Thioxanthine 5'-Monophosphate:L-Glutamine Amido-Ligase (Amp-Forming) (EC 6.3.5.2), encoded by fsa:C5Q98_07500.
- Thioguanine + PRPP ⇌ 6-Thioguanosine monophosphate + PPi + H+ in the cytosol. 6-Thioguanosine Monophosphate:Diphosphate Phospho-D-Ribosyltransferase (EC 2.4.2.8), encoded by fsa:C5Q98_03170 or sti:Sthe_3161 or fsa:C5Q98_06005.
- 5'-Deoxy-5-fluorocytidine + H2O + H+ ⇌ Doxifluridine + NH3 in the cytosol. 5'-deoxy-5-fluorocytidine aminohydrolase (EC 3.5.4.5), encoded by fsa:C5Q98_02040.
- Floxuridine + ATP ⇌ 5-Fluorodeoxyuridine monophosphate + ADP + H+ in the cytosol. ATP:5-fluorodeoxyuridine 5'-phosphotransferase (EC 2.7.1.21), encoded by vao:FA707_03615 or pnp:IJ22_50200.
- SN-38G + H2O ⇌ SN-38 + beta-D-Glucuronic acid in the cytosol. SN38 glucuronide glucuronosohydrolase (EC 3.2.1.31), encoded by fsa:C5Q98_05490.
- 5-FU + Ribose 1-phosphate → 5-Fluorouridine + Phosphate in the cytosol. 5-fluorouridine:phosphate alpha-D-ribosyltransferase (EC 2.4.2.3), encoded by fsa:C5Q98_02035.

Genes: fsa:C5Q98_03170, sti:Sthe_3161, fsa:C5Q98_06005, fsa:C5Q98_07500, fsa:C5Q98_02040, fsa:C5Q98_04340, asip:AQUSIP_16060, vao:FA707_03615, pnp:IJ22_50200, fsa:C5Q98_05490, fsa:C5Q98_02035

Subsystem: Drug metabolism - other enzymes